Organism: Bos taurus
Source: TargetScanHuman 8.0
Method: default predictions from seed matches in 3' UTRs; a lower score predicts stronger repression; sites lie in this species' sequence aligned to the human 3' UTR, and genes are matched by the human symbol

Cumulative weighted context++ score -0.4 or lower (7):
- ACACB (acetyl-CoA carboxylase beta)
- IQSEC1 (IQ motif and Sec7 domain ArfGEF 1)
- NRARP (NOTCH regulated ankyrin repeat protein)
- PISD (phosphatidylserine decarboxylase)
- PRPF31 (pre-mRNA processing factor 31)
- SKOR1 (SKI family transcriptional corepressor 1)
- SMPD3 (sphingomyelin phosphodiesterase 3)

Score from -0.4 to -0.2 (4):
- HOXB8 (homeobox B8)
- SERTAD4 (SERTA domain containing 4)
- EPHB2 (EPH receptor B2)
- IL17RE (interleukin 17 receptor E)

Score weaker than -0.2, or not scored (2):
- HOXA13 (homeobox A13)
- MXD4 (MAX dimerization protein 4)

microRNA family: miR-1249 (seed CGCCCUU)
Members: bta-miR-1249 ACGCCCUUCCCCCCCUUCUUCA
